Organism: Caminibacter mediatlanticus TB-2, genome GCF_005843985.1 (Campylobacterota); 11 of 15 orthologous groups of one pathway present.

- NuoB, NADH:ubiquinone oxidoreductase 20 kD subunit (chain B) or related Fe-S oxidoreductase (COG0377; EC 7.1.1.2): FE773_RS02885 (WP_007474983.1, 157 aa)
- NuoD, NADH:ubiquinone oxidoreductase 49 kD subunit (chain D) (COG0649; EC 7.1.1.2): FE773_RS02890 (WP_138323038.1, 557 aa)
- NuoK, NADH:ubiquinone oxidoreductase subunit 11 or 4L (chain K) (COG0713; EC 7.1.1.2): FE773_RS02910 (WP_007474994.1, 102 aa)
- NuoA, NADH:ubiquinone oxidoreductase subunit 3 (chain A) (COG0838; EC 7.1.1.2): FE773_RS02880 (WP_007474982.1, 112 aa)
- NuoJ, NADH:ubiquinone oxidoreductase subunit 6 (chain J) (COG0839; EC 7.1.1.2): FE773_RS02905 (WP_007474992.1, 155 aa)
- NuoC, NADH:ubiquinone oxidoreductase 27 kD subunit (chain C) (COG0852; EC 7.1.1.2): FE773_RS02890 (WP_138323038.1, 557 aa)
- NuoH, NADH:ubiquinone oxidoreductase subunit 1 (chain H) (COG1005; EC 7.1.1.2): FE773_RS02895 (WP_138323039.1, 323 aa)
- NuoN, NADH:ubiquinone oxidoreductase subunit 2 (chain N) (COG1007; EC 7.1.1.2): FE773_RS02925 (WP_138323043.1, 442 aa)
- NuoM, NADH:ubiquinone oxidoreductase subunit 4 (chain M) (COG1008; EC 7.1.1.2): FE773_RS02920 (WP_138323042.1, 475 aa)
- NuoL, Membrane H+-translocase/NADH:ubiquinone oxidoreductase subunit 5 (chain L)/Multisubunit Na+/H+ antiporter, MnhA subunit (COG1009; EC 7.1.1.2): FE773_RS02915 (WP_138323041.1, 616 aa), FE773_RS04165 (WP_138323199.1, 615 aa)
- NuoI, Formate hydrogenlyase subunit 6/NADH:ubiquinone oxidoreductase 23 kD subunit (chain I) (COG1143; EC 7.1.1.2): FE773_RS02900 (WP_138323040.1, 168 aa), FE773_RS04190 (WP_138323200.1, 190 aa), FE773_RS06935 (WP_007473065.1, 140 aa), FE773_RS08300 (WP_138323778.1, 545 aa), FE773_RS08370 (WP_138323788.1, 179 aa)
Not found in this genome: NuoG (COG1034), NuoF (COG1894), NuoE (COG1905), NDUFA12 (COG3761)

Pathway or system: NADH dehydrogenase.
